AMP biosynthesis via salvage pathway in Aureliella helgolandensis

Class: Purine metabolism. Proteins placed by automatic annotation (unreviewed entries).

Sub-pathway: AMP from ADP
Step 1 of 1: adenylate kinase (EC 2.7.4.3). Genes: adk_1 (Q31a_09120, A0A518G1Y2), adk_2 (Q31a_48850, A0A518GD38)
  AMP + ATP = 2 ADP [RHEA:12973]

Sub-pathway: AMP from adenine
Step 1 of 1: adenine phosphoribosyltransferase (EC 2.4.2.7). Genes: apt (Q31a_15940, A0A518G3W7)
  AMP + diphosphate = 5-phospho-alpha-D-ribose 1-diphosphate + adenine [RHEA:16609]
